# Vitamin B6 metabolism - Methylocapsa polymorpha
KEGG pathway mpol00750
Organism: Methylocapsa polymorpha (Prokaryotes > Bacteria > Alphaproteobacteria > Methylocapsa)
Projected from a reference pathway through KEGG orthologs, so not all of it need apply to this organism.
Class: Metabolism > Metabolism of cofactors and vitamins

Pyridoxal phosphate biosynthesis, erythrose-4P => pyridoxal-P (module M00124, partly present):
1) D-Erythrose 4-phosphate <=> 4-Phospho-D-erythronate. Reaction R01825. No gene is listed for this step.
2) 4-Phospho-D-erythronate <=> 2-Oxo-3-hydroxy-4-phosphobutanoate. Reaction R04210. No gene is listed for this step.
3) 2-Oxo-3-hydroxy-4-phosphobutanoate <=> O-Phospho-4-hydroxy-L-threonine. O-Phospho-4-hydroxy-L-threonine + 2-Oxoglutarate <=> 2-Oxo-3-hydroxy-4-phosphobutanoate + L-Glutamate (R05085, EC 2.6.1.52). Catalysed by phosphoserine aminotransferase: RZS28_12185, serC (RZS28_14205).
4) O-Phospho-4-hydroxy-L-threonine => 2-Amino-3-oxo-4-phosphonooxybutyrate. O-Phospho-4-hydroxy-L-threonine + NAD+ <=> 2-Amino-3-oxo-4-phosphonooxybutyrate + NADH + H+ (R05681, EC 1.1.1.262). Catalysed by 4-hydroxythreonine-4-phosphate dehydrogenase: pdxA (RZS28_10150).
5) 2-Amino-3-oxo-4-phosphonooxybutyrate => 3-Amino-2-oxopropyl phosphate. 2-Amino-3-oxo-4-phosphonooxybutyrate <=> 3-Amino-2-oxopropyl phosphate + CO2 (R07406, EC 1.1.1.262). Catalysed by 4-hydroxythreonine-4-phosphate dehydrogenase: pdxA.
6) 3-Amino-2-oxopropyl phosphate => Pyridoxine phosphate. 3-Amino-2-oxopropyl phosphate + 1-Deoxy-D-xylulose 5-phosphate <=> Pyridoxine phosphate + Orthophosphate + 2 H2O (R05838, EC 2.6.99.2). Catalysed by pyridoxine 5-phosphate synthase: RZS28_15000.
7) Pyridoxine phosphate => Pyridoxal phosphate. Pyridoxine phosphate + Oxygen <=> Hydrogen peroxide + Pyridoxal phosphate (R00278, EC 1.4.3.5). Catalysed by pyridoxamine 5'-phosphate oxidase: pdxH (RZS28_01525).

Further reactions:
- O-Phospho-4-hydroxy-L-threonine => 4-Hydroxy-L-threonine. O-Phospho-4-hydroxy-L-threonine + H2O <=> 4-Hydroxy-L-threonine + Orthophosphate (R05086, EC 4.2.3.1). Catalysed by threonine synthase: thrC (RZS28_10245).
- Pyridoxine <=> Pyridoxal. Pyridoxine + Oxygen <=> Pyridoxal + Hydrogen peroxide (R01711, EC 1.4.3.5). Catalysed by pyridoxamine 5'-phosphate oxidase: pdxH.
- Pyridoxamine phosphate => Pyridoxal phosphate. Pyridoxamine phosphate + H2O + Oxygen <=> Pyridoxal phosphate + Ammonia + Hydrogen peroxide (R00277, EC 1.4.3.5). Catalysed by pyridoxamine 5'-phosphate oxidase: pdxH.
- Pyridoxamine <=> Pyridoxal. Pyridoxamine + H2O + Oxygen <=> Pyridoxal + Ammonia + Hydrogen peroxide (R01710, EC 1.4.3.5). Catalysed by pyridoxamine 5'-phosphate oxidase: pdxH.
